LPS lipid A biosynthesis in Yoonia tamlensis

Class: Bacterial outer membrane biogenesis. Proteins placed by automatic annotation (unreviewed entries).

Member: glucosamine-1-phosphate N-acetyltransferase (EC 2.3.1.157); UDP-N-acetylglucosamine diphosphorylase (EC 2.7.7.23). Genes: glmU (SAMN04488005_1772, A0A1I6GJU2)
  alpha-D-glucosamine 1-phosphate + acetyl-CoA = N-acetyl-alpha-D-glucosamine 1-phosphate + CoA + H(+) [RHEA:13725]
  N-acetyl-alpha-D-glucosamine 1-phosphate + UTP + H(+) = UDP-N-acetyl-alpha-D-glucosamine + diphosphate [RHEA:13509]
